# Phenylalanine, tyrosine and tryptophan biosynthesis - Erythrobacter sp. THAF29
KEGG pathway erf00400
Organism: Erythrobacter sp. THAF29 (Prokaryotes > Bacteria > Alphaproteobacteria > Erythrobacter)
Projected from a reference pathway through KEGG orthologs, so not all of it need apply to this organism.
Class: Metabolism > Amino acid metabolism

## Shikimate pathway, phosphoenolpyruvate + erythrose-4P => chorismate (module M00022, complete in this genome)
1) Phosphoenolpyruvate + D-Erythrose 4-phosphate => 2-Dehydro-3-deoxy-D-arabino-heptonate 7-phosphate. Phosphoenolpyruvate + D-Erythrose 4-phosphate + H2O <=> 2-Dehydro-3-deoxy-D-arabino-heptonate 7-phosphate + Orthophosphate (R01826, EC 2.5.1.54). Catalysed by 3-deoxy-7-phosphoheptulonate synthase: aroH (FIU90_12305).
2) 2-Dehydro-3-deoxy-D-arabino-heptonate 7-phosphate => 3-Dehydroquinate. 2-Dehydro-3-deoxy-D-arabino-heptonate 7-phosphate <=> 3-Dehydroquinate + Orthophosphate (R03083, EC 4.2.3.4). Catalysed by 3-dehydroquinate synthase: aroB (FIU90_08885).
3) 3-Dehydroquinate <=> 3-Dehydroshikimate. 3-Dehydroquinate <=> 3-Dehydroshikimate + H2O (R03084, EC 4.2.1.10). Catalysed by 3-dehydroquinate dehydratase II: aroQ (FIU90_07475).
4) 3-Dehydroshikimate <=> Shikimate. Shikimate + NADP+ <=> 3-Dehydroshikimate + NADPH + H+ (R02413, EC 1.1.1.25). Catalysed by shikimate dehydrogenase: aroE (FIU90_02350).
5) Shikimate => Shikimate 3-phosphate. ATP + Shikimate <=> ADP + Shikimate 3-phosphate (R02412, EC 2.7.1.71). Catalysed by shikimate kinase: aroK (FIU90_08890).
6) Shikimate 3-phosphate <=> 5-O-(1-Carboxyvinyl)-3-phosphoshikimate. Phosphoenolpyruvate + Shikimate 3-phosphate <=> Orthophosphate + 5-O-(1-Carboxyvinyl)-3-phosphoshikimate (R03460, EC 2.5.1.19). Catalysed by 3-phosphoshikimate 1-carboxyvinyltransferase: aroA (FIU90_11440).
7) 5-O-(1-Carboxyvinyl)-3-phosphoshikimate => Chorismate. 5-O-(1-Carboxyvinyl)-3-phosphoshikimate <=> Chorismate + Orthophosphate (R01714, EC 4.2.3.5). Catalysed by chorismate synthase: aroC (FIU90_15480).

## Tryptophan biosynthesis, chorismate => tryptophan (module M00023, complete in this genome)
1) Chorismate => Anthranilate. Chorismate + Ammonia <=> Anthranilate + Pyruvate + H2O (R00985, EC 4.1.3.27). Catalysed by anthranilate synthase component I: trpE (FIU90_10490); anthranilate synthase component II: pabA (FIU90_10505). Alternatively: Chorismate + L-Glutamine <=> Anthranilate + Pyruvate + L-Glutamate (R00986, EC 4.1.3.27). Catalysed by anthranilate synthase component I: trpE; anthranilate synthase component II: pabA.
2) Anthranilate <=> N-(5-Phospho-D-ribosyl)anthranilate. N-(5-Phospho-D-ribosyl)anthranilate + Diphosphate <=> Anthranilate + 5-Phospho-alpha-D-ribose 1-diphosphate (R01073, EC 2.4.2.18). Catalysed by anthranilate phosphoribosyltransferase: trpD (FIU90_10510).
3) N-(5-Phospho-D-ribosyl)anthranilate <=> 1-(2-Carboxyphenylamino)-1-deoxy-D-ribulose 5-phosphate (R03509, EC 5.3.1.24). Catalysed by phosphoribosylanthranilate isomerase: trpF (FIU90_11540).
4) 1-(2-Carboxyphenylamino)-1-deoxy-D-ribulose 5-phosphate <=> Indoleglycerol phosphate. 1-(2-Carboxyphenylamino)-1-deoxy-D-ribulose 5-phosphate <=> Indoleglycerol phosphate + CO2 + H2O (R03508, EC 4.1.1.48). Catalysed by indole-3-glycerol phosphate synthase: trpC (FIU90_10515).
5) Indoleglycerol phosphate <=> L-Tryptophan. L-Serine + Indoleglycerol phosphate <=> L-Tryptophan + D-Glyceraldehyde 3-phosphate + H2O (R02722, EC 4.2.1.20). Catalysed by tryptophan synthase alpha chain: trpA (FIU90_11555); tryptophan synthase beta chain: trpB (FIU90_11545).

## Phenylalanine biosynthesis, chorismate => phenylpyruvate => phenylalanine (module M00024, complete in this genome)
1) Chorismate <=> Prephenate (R01715, EC 5.4.99.5). Catalysed by chorismate mutase: tyrA (FIU90_07590).
2) Prephenate => Phenylpyruvate. Prephenate <=> Phenylpyruvate + H2O + CO2 (R01373, EC 4.2.1.51). Catalysed by prephenate dehydratase: pheA (FIU90_15270).
3) Phenylpyruvate <=> L-Phenylalanine. L-Phenylalanine + 2-Oxoglutarate <=> Phenylpyruvate + L-Glutamate (R00694, EC 2.6.1.57, 2.6.1.9). Catalysed by histidinol-phosphate aminotransferase: hisC2 (FIU90_04165); aromatic-amino-acid transaminase: aspC (FIU90_04685).

## Tyrosine biosynthesis, chorismate => arogenate => tyrosine (module M00040, complete in this genome)
1) Chorismate <=> Prephenate. Reaction R01715 (tyrA), as in step 1 of module M00024.
2) Prephenate => L-Arogenate. Oxaloacetate + L-Arogenate <=> L-Aspartate + Prephenate (R01731, EC 2.6.1.57). Catalysed by aromatic-amino-acid transaminase: aspC.
3) L-Arogenate => L-Tyrosine. L-Arogenate + NAD+ <=> L-Tyrosine + CO2 + NADH + H+ (R00732, EC 1.3.1.43). Catalysed by cyclohexadieny/prephenate dehydrogenase: FIU90_04160.

## Tyrosine biosynthesis, chorismate => HPP => tyrosine (module M00025, partly present)
1) Chorismate <=> Prephenate. Reaction R01715 (tyrA), as in step 1 of module M00024.
2) Prephenate <=> 3-(4-Hydroxyphenyl)pyruvate. Prephenate + NAD+ <=> 3-(4-Hydroxyphenyl)pyruvate + CO2 + NADH + H+ (R01728, EC 1.3.1.12). Catalysed by cyclohexadieny/prephenate dehydrogenase: FIU90_04160.
3) 3-(4-Hydroxyphenyl)pyruvate <=> L-Tyrosine. L-Tyrosine + 2-Oxoglutarate <=> 3-(4-Hydroxyphenyl)pyruvate + L-Glutamate (R00734, EC 2.6.1.57, 2.6.1.9). Catalysed by histidinol-phosphate aminotransferase: hisC2; aromatic-amino-acid transaminase: aspC.

## Further reactions
* L-Arogenate => L-Phenylalanine. L-Arogenate <=> L-Phenylalanine + H2O + CO2 (R00691, EC 4.2.1.51). Catalysed by prephenate dehydratase: pheA.
* Indoleglycerol phosphate <=> Indole. Indoleglycerol phosphate <=> Indole + D-Glyceraldehyde 3-phosphate (R02340, EC 4.2.1.20). Catalysed by tryptophan synthase alpha chain: trpA; tryptophan synthase beta chain: trpB.
* Indole => L-Tryptophan. L-Serine + Indole <=> L-Tryptophan + H2O (R00674, EC 4.2.1.20). Catalysed by tryptophan synthase alpha chain: trpA; tryptophan synthase beta chain: trpB.
* L-Phenylalanine => L-Tyrosine. Tetrahydrobiopterin + L-Phenylalanine + Oxygen <=> Dihydrobiopterin + L-Tyrosine + H2O (R01795, EC 1.14.16.1). Catalysed by phenylalanine-4-hydroxylase: phhA (FIU90_03285).

## Modules complete in this genome
* Shikimate pathway, phosphoenolpyruvate + erythrose-4P => chorismate (M00022)
* Tryptophan biosynthesis, chorismate => tryptophan (M00023)
* Phenylalanine biosynthesis, chorismate => phenylpyruvate => phenylalanine (M00024)
* Tyrosine biosynthesis, chorismate => arogenate => tyrosine (M00040)
